# Cell cycle organisation > organellar DNA replication > RNA primer removal > mitochondrial RNA exonuclease

Organism: Oryza alta
Source: MapMan bin assignment (PLAZA 5.0)

Genes assigned to this bin (2):
- GWHGAZTO001299
- GWHGAZTO022894

Identifier: 13.5.6.2
Parent bin: Cell cycle organisation > organellar DNA replication > RNA primer removal
